A KEGG organism pathway
Organism: Aquila chrysaetos chrysaetos (golden eagle) (Eukaryotes > Animals > Birds > Accipitriformes)
Genes are placed on KEGG's reference pathway by orthology. The organism may not use every step.

## Reaction sequence 1
1. Propanoyl-CoA => (S)-Methylmalonyl-CoA. ATP + Propanoyl-CoA + HCO3- <=> ADP + Orthophosphate + (S)-Methylmalonyl-CoA (R01859, EC 6.4.1.3). Catalysed by propionyl-CoA carboxylase alpha subunit: PCCA (115350775); propionyl-CoA carboxylase beta subunit: PCCB (115346950).
2. (S)-Methylmalonyl-CoA <=> (R)-Methylmalonyl-CoA. (R)-Methylmalonyl-CoA <=> (S)-Methylmalonyl-CoA (R02765, EC 5.1.99.1). Catalysed by methylmalonyl-CoA/ethylmalonyl-CoA epimerase: MCEE (115342003).
3. (R)-Methylmalonyl-CoA <=> Succinyl-CoA (R00833, EC 5.4.99.2). Catalysed by methylmalonyl-CoA mutase: MMUT (115351127).

## Reaction sequence 2 (genes listed for only part of it)
1. Propanoyl-CoA <=> Propenoyl-CoA. Electron-transferring flavoprotein + Propanoyl-CoA <=> Reduced electron-transferring flavoprotein + Propenoyl-CoA (R04432, EC 1.3.8.1). Catalysed by butyryl-CoA dehydrogenase: ACADS (115346164). Alternatively: Propanoyl-CoA + Oxygen <=> Propenoyl-CoA + Hydrogen peroxide (R12356, EC 1.3.3.6). Catalysed by acyl-CoA oxidase: ACOX1 (115341218), ACOX3 (115345673).
2. Propenoyl-CoA <=> 3-Hydroxypropionyl-CoA. 3-Hydroxypropionyl-CoA <=> Propenoyl-CoA + H2O (R03045, EC 4.2.1.17). Catalysed by enoyl-CoA hydratase: ECHS1 (115348031); enoyl-CoA hydratase / 3-hydroxyacyl-CoA dehydrogenase / 3,2-trans-enoyl-CoA isomerase: EHHADH (115347400); enoyl-CoA hydratase / long-chain 3-hydroxyacyl-CoA dehydrogenase: HADHA (115351165).
3. 3-Hydroxypropionyl-CoA => 3-Hydroxypropanoate. 3-Hydroxypropanoate + CoA <=> 3-Hydroxypropionyl-CoA + H2O (R03158, EC 3.1.2.4). Catalysed by 3-hydroxyisobutyryl-CoA hydrolase: HIBCH (115342562).
4. 3-Hydroxypropanoate <=> 3-Oxopropanoate. Reaction R01608. No gene is listed for this step.
5. 3-Oxopropanoate => Acetyl-CoA. 3-Oxopropanoate + CoA + NAD+ <=> Acetyl-CoA + CO2 + NADH + H+ (R00705, EC 1.2.1.18, 1.2.1.27). Catalysed by malonate-semialdehyde dehydrogenase (acetylating) / methylmalonate-semialdehyde dehydrogenase: ALDH6A1 (115352741). Alternatively: 3-Oxopropanoate + CoA + NADP+ <=> Acetyl-CoA + CO2 + NADPH + H+ (R00706, EC 1.2.1.18). Catalysed by malonate-semialdehyde dehydrogenase (acetylating) / methylmalonate-semialdehyde dehydrogenase: ALDH6A1.

## Further reactions
* Propanoyl-CoA <=> Propionyladenylate. Propionyladenylate + CoA <=> AMP + Propanoyl-CoA (R00926, EC 6.2.1.1, 6.2.1.17). Catalysed by acetyl-CoA synthetase: ACSS2 (115338898), 115348652, ACSS1 (115350044); propionyl-CoA synthetase: ACSS3 (115336284).
* Propionyladenylate <=> Propanoate. ATP + Propanoate <=> Diphosphate + Propionyladenylate (R01354, EC 6.2.1.1, 6.2.1.17). Catalysed by acetyl-CoA synthetase: ACSS2, 115348652, ACSS1; propionyl-CoA synthetase: ACSS3.
* Thiamin diphosphate + 2-Oxobutanoate => 2-(alpha-Hydroxypropyl)thiamine diphosphate. 2-Oxobutanoate + Thiamin diphosphate <=> 2-(alpha-Hydroxypropyl)thiamine diphosphate + CO2 (R10996, EC 1.2.4.4). Catalysed by 2-oxoisovalerate dehydrogenase E1 component subunit beta: BCKDHB (115334885).
* 2-(alpha-Hydroxypropyl)thiamine diphosphate + Enzyme N6-(lipoyl)lysine <=> Enzyme N6-(S-propyldihydrolipoyl)lysine + Thiamin diphosphate (R10997, EC 1.2.4.4). Catalysed by 2-oxoisovalerate dehydrogenase E1 component subunit beta: BCKDHB.
* Enzyme N6-(S-propyldihydrolipoyl)lysine => Enzyme N6-(dihydrolipoyl)lysine + Propanoyl-CoA. Propanoyl-CoA + Enzyme N6-(dihydrolipoyl)lysine <=> CoA + Enzyme N6-(S-propyldihydrolipoyl)lysine (R10998, EC 2.3.1.168). Catalysed by 2-oxoisovalerate dehydrogenase E2 component (dihydrolipoyl transacylase): DBT (115348834).
* Enzyme N6-(dihydrolipoyl)lysine => Enzyme N6-(lipoyl)lysine. Enzyme N6-(dihydrolipoyl)lysine + NAD+ <=> Enzyme N6-(lipoyl)lysine + NADH + H+ (R07618, EC 1.8.1.4). Catalysed by dihydrolipoyl dehydrogenase: DLD (115341100).
* beta-Alanine <=> 3-Oxopropanoate. beta-Alanine + 2-Oxoglutarate <=> 3-Oxopropanoate + L-Glutamate (R00908, EC 2.6.1.19). Catalysed by 4-aminobutyrate aminotransferase / (S)-3-amino-2-methylpropionate transaminase: ABAT (115336005).
* Acetyl-CoA => Malonyl-CoA. ATP + Acetyl-CoA + HCO3- <=> ADP + Orthophosphate + Malonyl-CoA (R00742, EC 6.4.1.2). Catalysed by acetyl-CoA carboxylase / biotin carboxylase 2: ACACB (115346453); acetyl-CoA carboxylase / biotin carboxylase 1: ACACA (115347157).
* Malonyl-CoA => Acetyl-CoA. Malonyl-CoA <=> Acetyl-CoA + CO2 (R00233, EC 4.1.1.9). Catalysed by malonyl-CoA decarboxylase: MLYCD (115345953).
* (S)-Methylmalonyl-CoA => Propanoyl-CoA. (S)-Methylmalonyl-CoA <=> Propanoyl-CoA + CO2 (R00923, EC 4.1.1.-). Catalysed by ethylmalonyl-CoA/methylmalonyl-CoA decarboxylase: ECHDC1 (115349339).
* (S)-Methylmalonate semialdehyde => Propanoyl-CoA. (S)-Methylmalonate semialdehyde + CoA + NAD+ <=> Propanoyl-CoA + CO2 + NADH + H+ (R00935, EC 1.2.1.27). Catalysed by malonate-semialdehyde dehydrogenase (acetylating) / methylmalonate-semialdehyde dehydrogenase: ALDH6A1.
* Succinate <=> Succinyl-CoA. GTP + Succinate + CoA <=> GDP + Orthophosphate + Succinyl-CoA (R00432, EC 6.2.1.4). Catalysed by succinyl-CoA synthetase alpha subunit: SUCLG1 (115343330); succinyl-CoA synthetase beta subunit: SUCLG2 (115333264), SUCLA2 (115350638).
* 2-Hydroxybutanoic acid <=> 2-Oxobutanoate. 2-Hydroxybutanoic acid + NAD+ <=> 2-Oxobutanoate + NADH + H+ (R01000, EC 1.1.1.27). Catalysed by L-lactate dehydrogenase: 115351485, LDHB (115352497).

Name of this pathway: Propanoate metabolism - Aquila chrysaetos chrysaetos (golden eagle)
KEGG pathway achc00640
Class: Metabolism > Carbohydrate metabolism

## Modules complete in this genome
* Propanoyl-CoA metabolism, propanoyl-CoA => succinyl-CoA (M00741)
